# Lipid metabolism > sphingolipid biosynthesis > glycosylinositol phosphorylceramide (GIPC) biosynthesis > GIPC N-acetylglucosamine transferase (GINT1)

Organism: Amborella trichopoda
Source: MapMan bin assignment (PLAZA 5.0)

Genes assigned to this bin (2):
- ATR0665G113
- ATR0749G020

Identifier: 5.4.14.4
Parent bin: Lipid metabolism > sphingolipid biosynthesis > glycosylinositol phosphorylceramide (GIPC) biosynthesis
